# Sulfur metabolism - Drechmeria coniospora
KEGG pathway dcon00920
Organism: Drechmeria coniospora (Eukaryotes > Fungi > Ascomycetes > Sordariomycetes)
Genes are placed on KEGG's reference pathway by orthology. The organism may not use every step.
Class: Metabolism > Energy metabolism

[Assimilatory sulfate reduction, sulfate => H2S (module M00176, complete in this genome)]
1. Sulfate <=> Adenylyl sulfate. ATP + Sulfate <=> Diphosphate + Adenylyl sulfate (R00529, EC 2.7.7.4). Catalysed by sulfate adenylyltransferase: DCS_00953 (63713596).
2. Adenylyl sulfate => 3'-Phosphoadenylyl sulfate. ATP + Adenylyl sulfate <=> ADP + 3'-Phosphoadenylyl sulfate (R00509, EC 2.7.1.25). Catalysed by adenylylsulfate kinase: DCS_07927 (63720570).
3. 3'-Phosphoadenylyl sulfate => Sulfite. Thioredoxin + 3'-Phosphoadenylyl sulfate <=> Thioredoxin disulfide + Sulfite + Adenosine 3',5'-bisphosphate (R02021, EC 1.8.4.8). Catalysed by phosphoadenosine phosphosulfate reductase: DCS_02057 (63714700).
4. Sulfite <=> Hydrogen sulfide. Hydrogen sulfide + 3 NADP+ + 3 H2O <=> Sulfite + 3 NADPH + 3 H+ (R00858, EC 1.8.1.2). Catalysed by sulfite reductase (NADPH) flavoprotein alpha-component: DCS_07101 (63719744); sulfite reductase (NADPH) hemoprotein beta-component: DCS_03121 (63715764).

[Further reactions]
- O-Acetyl-L-serine + Hydrogen sulfide => L-Cysteine. O-Acetyl-L-serine + Hydrogen sulfide <=> L-Cysteine + Acetate (R00897, EC 2.5.1.47). Catalysed by cysteine synthase: DCS_06614 (63719257); O-acetylhomoserine/O-acetylserine sulfhydrylase: DCS_02868 (63715511).
- Sulfate <=> Adenylyl sulfate. ADP + Sulfate <=> Orthophosphate + Adenylyl sulfate (R00530, EC 2.7.7.5). Catalysed by sulfate adenylyltransferase (ADP) / ATP adenylyltransferase: DCS_03466 (63716109).
- 3'-Phosphoadenylyl sulfate => Adenylyl sulfate. 3'-Phosphoadenylyl sulfate + H2O <=> Adenylyl sulfate + Orthophosphate (R00508, EC 3.1.3.7). Catalysed by 3'(2'), 5'-bisphosphate nucleotidase: DCS_05229 (63717872), DCS_07037 (63719680).
- Sulfite => Sulfate. Sulfite + Oxygen + H2O <=> Sulfate + Hydrogen peroxide (R00533, EC 1.8.3.1). Catalysed by sulfite oxidase: DCS_04661 (63717304).
- O-Succinyl-L-homoserine + Hydrogen sulfide => Succinate + L-Homocysteine. O-Succinyl-L-homoserine + Hydrogen sulfide <=> L-Homocysteine + Succinate (R01288, EC 2.5.1.48). Catalysed by cystathionine gamma-synthase: DCS_01879 (63714522), DCS_01919 (63714562), DCS_02448 (63715091).
- Hydrogen sulfide => S-Sulfanylglutathione. Hydrogen sulfide + Glutathione + Quinone <=> S-Sulfanylglutathione + Hydroquinone (R11929, EC 1.8.5.8). Catalysed by eukaryotic sulfide quinone oxidoreductase: DCS_06323 (63718966).
- Thiosulfate => Sulfite. Thiosulfate + Cyanide ion <=> Sulfite + Thiocyanate (R01931, EC 2.8.1.1). Catalysed by thiosulfate/3-mercaptopyruvate sulfurtransferase: DCS_06567 (63719210).
- L-Homoserine => O-Succinyl-L-homoserine. Succinyl-CoA + L-Homoserine <=> CoA + O-Succinyl-L-homoserine (R01777, EC 2.3.1.46). Catalysed by homoserine O-acetyltransferase/O-succinyltransferase: DCS_02527 (63715170).

[Modules complete in this genome]
- Assimilatory sulfate reduction, sulfate => H2S (M00176)
